A KEGG organism pathway
Organism: Perca fluviatilis (European perch) (Eukaryotes > Animals > Fishes > other Teleostei)
Genes are placed on KEGG's reference pathway by orthology. The organism may not use every step.
Only part of this genome's gene assignments is listed here.

Genes
- eif2s1b (120546531): translation initiation factor 2 subunit 1 [K03237]
- eif2s2 (120559671): translation initiation factor 2 subunit 2 [K03238]
- eif2b5 (120568728): translation initiation factor eIF-2B subunit epsilon [K03240]
- eif2b3 (120568836): translation initiation factor eIF-2B subunit gamma [K03241]
- eif2b4 (120546822): translation initiation factor eIF-2B subunit delta [K03680]
- eif2b2 (120546148): translation initiation factor eIF-2B subunit beta [K03754]
- hspa9 (120566504): molecular chaperone DnaK [K04043]
- hspd1 (120569631): chaperonin GroEL [K04077; EC 5.6.1.7]
- ppp1caa (120574742): protein phosphatase 1, catalytic subunit, alpha isozyme a [K06269; EC 3.1.3.16]
- mtor (120558673): serine/threonine-protein kinase mTOR [K07203; EC 2.7.11.1]
- chac1 (120547220): glutathione-specific gamma-glutamylcyclotransferase [K07232; EC 4.3.2.7]
- 120549423: glutathione-specific gamma-glutamylcyclotransferase [K07232; EC 4.3.2.7]
- 120549424: glutathione-specific gamma-glutamylcyclotransferase [K07232; EC 4.3.2.7]
- chac2 (120551798): glutathione-specific gamma-glutamylcyclotransferase [K07232; EC 4.3.2.7]
- mlst8 (120551332): target of rapamycin complex subunit LST8 [K08266]
- ddit4 (120550720): DNA-damage-inducible transcript 4 [K08270]
- 120556386: GABA(A) receptor-associated protein [K08341]
- zgc:92606 (120561562): GABA(A) receptor-associated protein [K08341]
- gabarapl2 (120564768): GABA(A) receptor-associated protein [K08341]
- 120573219: GABA(A) receptor-associated protein [K08341]
- eif2ak3 (120549410): eukaryotic translation initiation factor 2-alpha kinase 3 [K08860; EC 2.7.11.1]
- hspa5 (120545551): endoplasmic reticulum chaperone BiP [K09490; EC 5.6.1.10]
- telo2 (120551637): telomere length regulation protein [K11137]
- akt1s1 (120574152): proline-rich AKT1 substrate 1 [K16184]
- eif2ak1 (120550656): eukaryotic translation initiation factor 2-alpha kinase 1 [K16194; EC 2.7.11.1]
- 120562103: growth factor receptor-bound protein 10 [K20064]
- si:dkeyp-97e7.9 (120557354): DEP domain-containing mTOR-interacting protein [K20402]
- deptor (120562105): DEP domain-containing mTOR-interacting protein [K20402]
- chchd2 (120544658): coiled-coil-helix-coiled-coil-helix domain-containing protein 2 [K22758]

The pathway described above: Integrated stress response (ISR) signaling pathway - Perca fluviatilis (European perch)
KEGG pathway pflt04156
Class: Cellular Processes > Cell growth and death
